L-tryptophan biosynthesis in Aestuariivirga litoralis

Class: Amino-acid biosynthesis. Proteins placed by automatic annotation (unreviewed entries).

Sub-pathway: L-tryptophan from chorismate
Step 1 of 5: anthranilate synthase (EC 4.1.3.27). Genes: trpE (DK847_11180, A0A2W2AWJ6)
  chorismate + L-glutamine = anthranilate + pyruvate + L-glutamate + H(+) [RHEA:21732]
Step 2 of 5: anthranilate phosphoribosyltransferase (EC 2.4.2.18). Genes: trpD (DK847_11190, A0A2W2ATJ4)
  N-(5-phospho-beta-D-ribosyl)anthranilate + diphosphate = 5-phospho-alpha-D-ribose 1-diphosphate + anthranilate [RHEA:11768]
Step 3 of 5: phosphoribosylanthranilate isomerase (EC 5.3.1.24). Genes: trpF (DK847_12360, A0A2W2B926)
  N-(5-phospho-beta-D-ribosyl)anthranilate = 1-(2-carboxyphenylamino)-1-deoxy-D-ribulose 5-phosphate [RHEA:21540]
Step 4 of 5: indole-3-glycerol-phosphate synthase (EC 4.1.1.48). Genes: trpC (DK847_11195, A0A2W2CA11)
  1-(2-carboxyphenylamino)-1-deoxy-D-ribulose 5-phosphate + H(+) = (1S,2R)-1-C-(indol-3-yl)glycerol 3-phosphate + CO2 + H2O [RHEA:23476]
Step 5 of 5: tryptophan synthase (EC 4.2.1.20). Genes: trpA (DK847_12370, A0A2W2AVE8), trpB (DK847_12365, A0A2W2BK57)
  (1S,2R)-1-C-(indol-3-yl)glycerol 3-phosphate + L-serine = D-glyceraldehyde 3-phosphate + L-tryptophan + H2O [RHEA:10532]
